One subsystem of EMBL GEMs Caballeronia glebae, a genome-scale metabolic model of Caballeronia glebae: 23 reactions and 24 genes.
The model file names no subsystems; reactions are grouped by the subsystem or pathway that their identifiers have in BiGG, VMH, KEGG or MetaCyc, so a group may be only a fragment of its pathway.

reaction | equation | compartment | EC | gene rule | PMID
Adenylosuccinate synthase | L-Aspartate + GTP + IMP -> N6-(1,2-Dicarboxyethyl)-AMP + GDP + 2 H+ + Phosphate | cytosol | 6.3.4.4 | WP_086973509.1 | -
Adenylsuccinate lyase | N6-(1,2-Dicarboxyethyl)-AMP <-> AMP + Fumarate | cytosol | 4.3.2.2 | WP_086967286.1 | -
Adenylosuccinate lyase | (S)-2-[5-Amino-1-(5-phospho-D-ribosyl)imidazole-4-carboxamido]succinate <-> 5-Amino-1-(5-Phospho-D-ribosyl)imidazole-4-carboxamide + Fumarate | cytosol | 4.3.2.2 | WP_086967286.1 | -
Phosphoribosylaminoimidazolecarboxamide formyltransferase | 10-Formyltetrahydrofolate + 5-Amino-1-(5-Phospho-D-ribosyl)imidazole-4-carboxamide <-> 5-Formamido-1-(5-phospho-D-ribosyl)imidazole-4-carboxamide + 5,6,7,8-Tetrahydrofolate | cytosol | 2.1.2.3 | WP_086965323.1 | -
IMP cyclohydrolase | H2O + IMP <-> 5-Formamido-1-(5-phospho-D-ribosyl)imidazole-4-carboxamide | cytosol | 3.5.4.10 | WP_086965323.1 | -
Phosphoribosylglycinamide formyltransferase | 10-Formyltetrahydrofolate + N1-(5-Phospho-D-ribosyl)glycinamide <-> N2-Formyl-N1-(5-phospho-D-ribosyl)glycinamide + H+ + 5,6,7,8-Tetrahydrofolate | cytosol | 2.1.2.2 | WP_086970277.1 | -
Phosphoribosylformylglycinamidine synthase | ATP + N2-Formyl-N1-(5-phospho-D-ribosyl)glycinamide + L-Glutamine + H2O -> ADP + 2-(Formamido)-N1-(5-phospho-D-ribosyl)acetamidine + L-Glutamate + H+ + Phosphate | cytosol | 6.3.5.3 | WP_086966834.1 | -
Phosphoribosylaminoimidazole synthase | ATP + 2-(Formamido)-N1-(5-phospho-D-ribosyl)acetamidine -> ADP + 5-amino-1-(5-phospho-D-ribosyl)imidazole + 2 H+ + Phosphate | cytosol | 6.3.3.1 | WP_086965483.1 | -
Aspartate carbamoyltransferase | L-Aspartate + Carbamoyl phosphate -> N-Carbamoyl-L-aspartate + H+ + Phosphate | cytosol | 2.1.3.2 | WP_086964903.1 or WP_086973226.1 | -
Dihydroorotase | (S)-Dihydroorotate + H2O <-> N-Carbamoyl-L-aspartate + H+ | cytosol | 3.5.2.3 | WP_086964903.1 or WP_086965231.1 or WP_086965301.1 or WP_086973225.1 | -
CTP synthase (glutamine) | ATP + L-Glutamine + H2O + UTP -> ADP + CTP + L-Glutamate + 2 H+ + Phosphate | cytosol | 6.3.4.2 | WP_086973407.1 | -
Dihydoorotic acid dehydrogenase (quinone8) | (S)-Dihydroorotate + Ubiquinone-8 -> Orotate + Ubiquinol-8 | cytosol | - | WP_086971381.1 | -
Orotate phosphoribosyltransferase | Orotidine 5'-phosphate + Diphosphate <-> Orotate + 5-Phospho-alpha-D-ribose 1-diphosphate | cytosol | 2.4.2.10 | WP_086973289.1 | -
Glutamine phosphoribosyldiphosphate amidotransferase | L-Glutamine + H2O + 5-Phospho-alpha-D-ribose 1-diphosphate -> L-Glutamate + Diphosphate + 5-Phospho-beta-D-ribosylamine | cytosol | 2.4.2.14 | WP_086971732.1 | -
Phosphoribosylglycinamide synthase | ATP + Glycine + 5-Phospho-beta-D-ribosylamine <-> ADP + N1-(5-Phospho-D-ribosyl)glycinamide + H+ + Phosphate | cytosol | 6.3.4.13 | WP_086970836.1 | -
GAR transformylase-T | ATP + Formate + N1-(5-Phospho-D-ribosyl)glycinamide -> ADP + N2-Formyl-N1-(5-phospho-D-ribosyl)glycinamide + H+ + Phosphate | cytosol | 2.1.2.- | WP_086970760.1 | -
Dihydroorotic acid (menaquinone-8) | (S)-Dihydroorotate + Menaquinone 8 -> Menaquinol 8 + Orotate | cytosol | - | WP_086971381.1 | -
Dihydoorotic acid dehydrogenase  irreversible | (S)-Dihydroorotate + O2 -> Hydrogen peroxide + Orotate | cytosol | 1.3.99.11 | WP_086971381.1 | -
IMP dehydrogenase | H2O + IMP + NAD+ -> H+ + NADH + Xanthosine 5'-phosphate | cytosol | 1.1.1.205 | WP_086969600.1 or WP_086971281.1 or WP_086973949.1 | -
GMP synthase | ATP + Ammonium + Xanthosine 5'-phosphate -> AMP + GMP + 2 H+ + Diphosphate | cytosol | 6.3.5.2 | WP_086966574.1 | -
GMP synthase | ATP + L-Glutamine + H2O + Xanthosine 5'-phosphate -> AMP + L-Glutamate + GMP + 2 H+ + Diphosphate | cytosol | 6.3.5.2 | WP_086966574.1 or WP_086971277.1 | -
Orotidine-5'-phosphate decarboxylase | H+ + Orotidine 5'-phosphate -> CO2 + UMP | cytosol | 4.1.1.23 | WP_086967313.1 | -
Phosphoribosylaminoimidazolesuccinocarboxamide synthase | 5-amino-1-(5-phospho-D-ribosyl)imidazole-4-carboxylate + L-Aspartate + ATP -> (S)-2-[5-Amino-1-(5-phospho-D-ribosyl)imidazole-4-carboxamido]succinate + ADP + H+ + Phosphate | cytosol | 6.3.2.6 | WP_086965620.1 | -

Subsystem: Purine and Pyrimidine Biosynthesis